EMBL GEMs Faecalicatena fissicatena KCTC 15010: Transport, Outer Membrane Porin
Organism: Faecalicatena fissicatena KCTC 15010
45 reactions and 1 gene.
The model file names no subsystems; reactions are grouped by the subsystem or pathway that their identifiers have in BiGG, VMH, KEGG or MetaCyc, so a group may be only a fragment of its pathway.

1. 3 hydroxyphenylacetic acid transport via diffusion extracellular to periplasm (3hoxpactex)
   3 Hydroxyphenylacetic acid [extracellular space] <-> 3 Hydroxyphenylacetic acid [periplasm]
   Genes: WP_047773424.1

2. LalaDgluMdap (tripeptide) transport via diffusion (extracellular to periplasm) (3PEPTtex)
   L-alanine-D-glutamate-meso-2,6-diaminoheptanedioate [extracellular space] <-> L-alanine-D-glutamate-meso-2,6-diaminoheptanedioate [periplasm]

3. LalaDgluMdapDala (pentapeptide) transport via diffusion (extracellular to periplasm) (4PEPTtex)
   L-alanine-D-glutamate-meso-2,6-diaminoheptanedioate-D-alanine [extracellular space] <-> L-alanine-D-glutamate-meso-2,6-diaminoheptanedioate-D-alanine [periplasm]

4. N-Acetyl-D-glucosamine transport via diffusion (extracellular to periplasm) (ACGAtex)
   N-Acetyl-D-glucosamine [extracellular space] <-> N-Acetyl-D-glucosamine [periplasm]

5. Adenine transport via diffusion (extracellular to periplasm) (ADEtex)
   Adenine [extracellular space] <-> Adenine [periplasm]

6. D-alanyl-D-alanine (DalaDala) transport via diffusion (extracellular to periplasm) (ALAALAtex)
   D-Alanyl-D-alanine [extracellular space] <-> D-Alanyl-D-alanine [periplasm]

7. Allose transport via diffusion (extracellular to periplasm) (ALLtex)
   D-Allose [extracellular space] <-> D-Allose [periplasm]

8. GlcNAc-anhMurNAc transport via diffusion (extracellular to periplasm) (ANHGMtex)
   N-Acetyl-D-glucosamine(anhydrous)N-Acetylmuramic acid [extracellular space] <-> N-Acetyl-D-glucosamine(anhydrous)N-Acetylmuramic acid [periplasm]

9. L-ascorbate transport via diffusion (extracellular to periplasm) (ASCBtex)
   L-Ascorbate [extracellular space] <-> L-Ascorbate [periplasm]

10. L-aspartate transport via diffusion (extracellular to periplasm) (ASPtex)
   L-Aspartate [extracellular space] <-> L-Aspartate [periplasm]

11. Cadmium (Cd+2) transport via diffusion (extracellular to periplasm) (CD2tex)
   Cadmium [extracellular space] <-> Cadmium [periplasm]

12. Choline transport via diffusion (extracellular to periplasm) (CHLtex)
   Choline [extracellular space] <-> Choline [periplasm]

13. Cellobiose transport transport via diffusion extracellular to periplasm (CLBtex)
   Cellobiose [extracellular space] <-> Cellobiose [periplasm]
   Genes: WP_047773424.1

14. Cellobiose transport via permease (CLBtpp)
   Cellobiose [periplasm] -> Cellobiose [cytosol]

15. Chloride (Cl-1) transport via diffusion (extracellular to periplasm) (CLtex)
   Chloride [extracellular space] <-> Chloride [periplasm]

16. D-Alanine transport via diffusion (extracellular to periplasm) (DALAtex)
   D-Alanine [extracellular space] <-> D-Alanine [periplasm]

17. D-arabinose transport via diffusion (extracellular to periplasm) (DARBtex)
   D Arabinose [extracellular space] <-> D Arabinose [periplasm]
   Genes: WP_047773424.1

18. D-fructose transport via diffusion (extracellular to periplasm) (FRUtex)
   D-Fructose [extracellular space] <-> D-Fructose [periplasm]

19. Glycero-3-phosphoethanolamine transport via diffusion (extracellular to periplasm) (G3PEtex)
   Sn-Glycero-3-phosphoethanolamine [extracellular space] <-> Sn-Glycero-3-phosphoethanolamine [periplasm]

20. H2O transport via diffusion (extracellular to periplasm) (H2Otex)
   H2O [extracellular space] <-> H2O [periplasm]
   Genes: none (spontaneous)

21. H2s transport via diffusion (extracellular to periplasm) (H2Stex)
   Hydrogen sulfide [extracellular space] <-> Hydrogen sulfide [periplasm]

22. Hypoxanthine transport via diffusion (extracellular to periplasm) (HYXNtex)
   Hypoxanthine [extracellular space] <-> Hypoxanthine [periplasm]

23. Potassium transport via diffusion (extracellular to periplasm) (Ktex)
   Potassium [extracellular space] <-> Potassium [periplasm]

24. L-alanyl-L-glutamate transport via diffusion (extracellular to periplasm) (LALALGLUtex)
   L-alanine-L-glutamate [extracellular space] <-> L-alanine-L-glutamate [periplasm]

25. Lactose transport via diffusion (extracellular to periplasm) (LCTStex)
   Lactose [extracellular space] <-> Lactose [periplasm]

26. L-Lyxose transport via diffusion (extracellular to periplasm) (LYXtex)
   L-Lyxose [extracellular space] <-> L-Lyxose [periplasm]

27. 2-O-alpha-mannosyl-D-glycerate transport via diffusion (extracellular to periplasm) (MANGLYCtex)
   2(alpha-D-Mannosyl)-D-glycerate [extracellular space] <-> 2(alpha-D-Mannosyl)-D-glycerate [periplasm]

28. Melibiose transport via diffusion (extracellular to periplasm) (MELIBtex)
   Melibiose [extracellular space] <-> Melibiose [periplasm]

29. Manganese (Mn+2) transport via diffusion (extracellular to periplasm) (MNtex)
   Mn2+ [extracellular space] <-> Mn2+ [periplasm]

30. Nitrious oxide transport via diffusion (extracellular to periplasm) (N2Otex)
   Nitrous oxide [extracellular space] <-> Nitrous oxide [periplasm]

31. Ammonia transport via diffusion (extracellular to periplasm) (NH4tex)
   Ammonium [extracellular space] <-> Ammonium [periplasm]
   Genes: none (spontaneous)

32. Nitrite transport via diffusion (extracellular to periplasm) (NO2tex)
   Nitrite [extracellular space] <-> Nitrite [periplasm]

33. L-proline transport via diffusion (extracellular to periplasm) (PROtex)
   L-Proline [extracellular space] <-> L-Proline [periplasm]

34. Putrescine transport via diffusion (extracellular to periplasm) (PTRCtex)
   Putrescine [extracellular space] <-> Putrescine [periplasm]

35. Pyruvate transport via diffusion (extracellular to periplasm) (PYRtex)
   Pyruvate [extracellular space] <-> Pyruvate [periplasm]

36. Raffinose transport transport via diffusion extracellular to periplasm (RAFFtex)
   Raffinose [extracellular space] <-> Raffinose [periplasm]
   Genes: WP_047773424.1

37. Ribose transport via diffusion (extracellular to periplasm) (RIBtex)
   D-Ribose [extracellular space] <-> D-Ribose [periplasm]

38. Sulfate transport via diffusion (extracellular to periplasm) (SO4tex)
   Sulfate [extracellular space] <-> Sulfate [periplasm]

39. Sucrose transport transport via diffusion (extracellular to periplasm) (SUCRtex)
   Sucrose [extracellular space] <-> Sucrose [periplasm]

40. Taurine transport via diffusion (extracellular to periplasm) (TAURtex)
   Taurine [extracellular space] <-> Taurine [periplasm]

41. Tetrathionate transport via diffusion extracellular to periplasm (TETtex)
   Tetrathionate [extracellular space] <-> Tetrathionate [periplasm]

42. Trehalose transport via diffusion (extracellular to periplasm) (TREtex)
   Trehalose [extracellular space] <-> Trehalose [periplasm]

43. Uracil transport via diffusion (extracellular to periplasm) (URAtex)
   Uracil [extracellular space] <-> Uracil [periplasm]

44. Xanthine transport via diffusion (extracellular to periplasm) (XANtex)
   Xanthine [extracellular space] <-> Xanthine [periplasm]

45. D-xylose transport via diffusion (extracellular to periplasm) (XYLtex)
   D-Xylose [extracellular space] <-> D-Xylose [periplasm]